RNA processing > pre-mRNA splicing > U1/U2/U4/U5-associated Sm accessory ribonucleoprotein complex
Dioscorea dumetorum, MapMan bin assignment (PLAZA 5.0)

Identifier: 16.2.2
Parent bin: RNA processing > pre-mRNA splicing
Child terms with annotated genes: RNA processing > pre-mRNA splicing > U1/U2/U4/U5-associated Sm accessory ribonucleoprotein complex > component Sm-B (1); RNA processing > pre-mRNA splicing > U1/U2/U4/U5-associated Sm accessory ribonucleoprotein complex > component Sm-D1 (2); RNA processing > pre-mRNA splicing > U1/U2/U4/U5-associated Sm accessory ribonucleoprotein complex > component Sm-D2 (3); RNA processing > pre-mRNA splicing > U1/U2/U4/U5-associated Sm accessory ribonucleoprotein complex > component Sm-D3 (3); RNA processing > pre-mRNA splicing > U1/U2/U4/U5-associated Sm accessory ribonucleoprotein complex > component Sm-E (3); RNA processing > pre-mRNA splicing > U1/U2/U4/U5-associated Sm accessory ribonucleoprotein complex > component Sm-F (1)

RNA processing > pre-mRNA splicing > U1/U2/U4/U5-associated Sm accessory ribonucleoprotein complex > component Sm-B (1):
- DDU444G0099

RNA processing > pre-mRNA splicing > U1/U2/U4/U5-associated Sm accessory ribonucleoprotein complex > component Sm-D1 (2):
DDU501G0082, DDU576G0015

RNA processing > pre-mRNA splicing > U1/U2/U4/U5-associated Sm accessory ribonucleoprotein complex > component Sm-D2 (3):
DDU739G0132, DDU509G0039, DDU829G0003

RNA processing > pre-mRNA splicing > U1/U2/U4/U5-associated Sm accessory ribonucleoprotein complex > component Sm-D3 (3):
DDU002G0342, DDU543G0009, DDU689G0264

RNA processing > pre-mRNA splicing > U1/U2/U4/U5-associated Sm accessory ribonucleoprotein complex > component Sm-E (3):
DDU501G0018, DDU888G0092, DDU871G0014

RNA processing > pre-mRNA splicing > U1/U2/U4/U5-associated Sm accessory ribonucleoprotein complex > component Sm-F (1):
DDU500G0417
